Trehalose biosynthesis in Jannaschia donghaensis

Class: Glycan biosynthesis. Proteins placed by automatic annotation (unreviewed entries).

Member: trehalose-phosphatase (EC 3.1.3.12). Genes: otsB (JDO7802_00178, A0A0M6YGG8)
  alpha,alpha-trehalose 6-phosphate + H2O = alpha,alpha-trehalose + phosphate [RHEA:23420]
